# Sphingolipid metabolism - Acinetobacter dispersus
KEGG pathway ads00600
Organism: Acinetobacter dispersus (Prokaryotes > Bacteria > other Gammaproteobacteria > Acinetobacter)
Projected from a reference pathway through KEGG orthologs, so not all of it need apply to this organism.
Only part of this genome's gene assignments is listed here.
Class: Metabolism > Lipid metabolism

## Reactions
  N-Acylsphingosine => Sphingosine. N-Acylsphingosine + H2O <=> Fatty acid + Sphingosine (R01494, EC 3.5.1.23). Catalysed by neutral ceramidase: FPL17_08635.
  Dihydroceramide => Sphinganine. Dihydroceramide + H2O <=> Fatty acid + Sphinganine (R06518, EC 3.5.1.23). Catalysed by neutral ceramidase: FPL17_08635.
  Phytoceramide => Phytosphingosine. Phytoceramide + H2O <=> Fatty acid + Phytosphingosine (R06528, EC 3.5.1.23). Catalysed by neutral ceramidase: FPL17_08635.
